A KEGG organism pathway
Organism: Tomitella fengzijianii (Prokaryotes > Bacteria > Actinomycetota > Tomitella)
Projected from a reference pathway through KEGG orthologs, so not all of it need apply to this organism.

Genes:
  secD (FO059_09760): protein translocase subunit SecD [K03072]
  secF (FO059_09755): protein translocase subunit SecF [K03074]
  secE (FO059_03330): preprotein translocase subunit SecE [K03073]
  secG (FO059_09025): preprotein translocase subunit SecG [K03075]
  secY (FO059_03865): preprotein translocase subunit SecY [K03076]
  yajC (FO059_09765): preprotein translocase subunit YajC [K03210]
  yidC (FO059_17925): membrane protein insertase YidC [K03217]
  secA (FO059_04910): preprotein translocase subunit SecA [K03070; EC 7.4.2.8]
  FO059_09455: accessory Sec system translocase SecA2 [K03070; EC 7.4.2.8]
  ftsY (FO059_10695): signal recognition particle-docking protein FtsY [K03110]
  FO059_10680: signal recognition particle protein [K03106; EC 3.6.5.4]
  FO059_08615: Sec-independent protein translocase subunit TatA [K03116]
  tatB (FO059_07725): Sec-independent protein translocase subunit TatB [K03117]
  tatC (FO059_08610): twin-arginine translocase subunit TatC [K03118]

The pathway described above: Bacterial secretion system - Tomitella fengzijianii
KEGG pathway toy03070
Class: Environmental Information Processing > Membrane transport

Gram-negative bacteria secrete a wide range of proteins whose functions include biogenesis of organelles, such as pilli and flagella, nutrient acquisition, virulence, and efflux of drugs and other toxins. Six distinct secretion systems have been shown to mediate protein export through the inner and outer membranes of Gram-negative bacteria. These pathways are highly conserved throughout the Gram-negative bacterial species. In Gram-positive bacteria, secreted proteins are commonly translocated across the single membrane by the Sec pathway or the two-arginine (Tat) pathway.
